Pyrimidine synthesis in Centipeda periodontii DSM 2778
Subsystem of AGORA2 Centipeda periodontii DSM 2778, a genome-scale metabolic model of Centipeda periodontii DSM 2778, version 2.01. It holds 13 reactions and 15 genes.

- 2 ATP + L-glutamine + H2O + Bicarbonate => 2 ADP + Carbamoyl phosphate + L-glutamate + 2 H+ + phosphate in the cytosol. Carbamoyl-Phosphate Synthase (Glutamine-Hydrolysing) (EC 6.3.5.5), encoded by HMPREF9081_RS05920 and HMPREF9081_RS05925.
- L-aspartate + Carbamoyl phosphate => N-Carbamoyl-L-aspartate + H+ + phosphate in the cytosol. aspartate carbamoyltransferase (EC 2.1.3.2), encoded by HMPREF9081_RS05910.
- (S)-dihydroorotate + H2O <=> N-Carbamoyl-L-aspartate + H+ in the cytosol. Dihydroorotase (EC 3.5.2.3), encoded by HMPREF9081_RS05915.
- ATP + L-glutamine + H2O + UTP => ADP + CTP + L-glutamate + 2 H+ + phosphate in the cytosol. CTP Synthase (Glutamine) (EC 6.3.4.2), encoded by HMPREF9081_RS10200.
- (S)-dihydroorotate + Ubiquinone-8 => Orotate + Ubiquinol-8 in the cytosol. dihydoorotic acid dehydrogenase (quinone8) (EC 1.3.5.2), encoded by HMPREF9081_RS05935 and HMPREF9081_RS05930.
- Orotate + 5-Phospho-alpha-D-ribose 1-diphosphate => Orotidine 5-phosphate + Diphosphate in the cytosol. Orotidine-5-phosphate pyrophosphate phosphoribosyltransferase (EC 2.4.2.10), encoded by HMPREF9081_RS06085.
- H+ + Orotidine 5-phosphate => CO2 + UMP in the cytosol. Orotidine-5-Phosphate Decarboxylase (EC 4.1.1.23), encoded by HMPREF9081_RS06080.
- (S)-dihydroorotate + Menaquinone 8 => Menaquinol 8 + Orotate in the cytosol. dihydroorotic acid (menaquinone-8) (EC 1.3.5.2), encoded by HMPREF9081_RS05930 and HMPREF9081_RS05935.
- GTP + Thymidine => dTMP + GDP + H+ in the cytosol. thymidine kinase GTPThymidine (EC 2.7.1.21), no gene assigned.
- ATP + Uridine => ADP + H+ + UMP in the cytosol. Uridine Kinase (ATP:Uridine) (EC 2.7.1.213, 2.7.1.48), encoded by HMPREF9081_RS06725.
- GTP + Uridine => GDP + H+ + UMP in the cytosol. uridine kinase (GTP:Uridine) (EC 2.7.1.48), encoded by HMPREF9081_RS06725.
- ITP(3-) + Uridine => H+ + IDP(3-) + UMP in the cytosol. uridine kinase (ITP:Uridine) (EC 2.7.1.48), encoded by HMPREF9081_RS06725.
- alpha-D-Ribose 5-phosphate + uracil <=> H2O + Pseudouridine 5-phosphate in the cytosol. yUMP synthetase (EC 4.2.1.70), encoded by (HMPREF9081_RS09605 and HMPREF9081_RS10460) or unknown genes and (HMPREF9081_RS10295 or HMPREF9081_RS05200) and HMPREF9081_RS07835).